Organism: Quercus lobata
Source: MapMan bin assignment (PLAZA 5.0)

Genes assigned to this bin (4):
LOC115955649, LOC115958480, LOC115989630, LOC115989648

MapMan bin: Multi-process regulation > phosphatidylinositol and inositol phosphate system > degradation > phosphatidylinositol phospholipase C (PI-PLC)
Identifier: 27.5.2.8
Parent bin: Multi-process regulation > phosphatidylinositol and inositol phosphate system > degradation
